Glycolysis in Shewanella polaris

Class: Carbohydrate degradation. Proteins placed by automatic annotation (unreviewed entries).

Sub-pathway: D-glyceraldehyde 3-phosphate and glycerone phosphate from D-glucose
Step 2 of 4: glucose-6-phosphate isomerase (EC 5.3.1.9). Genes: pgi (FH971_05280, A0A4Y5YCX4)
  alpha-D-glucose 6-phosphate = beta-D-fructose 6-phosphate [RHEA:11816]
Step 4 of 4: fructose-bisphosphate aldolase (EC 4.1.2.13). Genes: FH971_16655 (A0A4Y5YIT2)
  beta-D-fructose 1,6-bisphosphate = D-glyceraldehyde 3-phosphate + dihydroxyacetone phosphate [RHEA:14729]

Sub-pathway: D-glyceraldehyde 3-phosphate from glycerone phosphate
Step 1 of 1: triose-phosphate isomerase (EC 5.3.1.1). Genes: tpiA (FH971_15125, A0A4Y5YHK3)
  D-glyceraldehyde 3-phosphate = dihydroxyacetone phosphate [RHEA:18585]

Sub-pathway: pyruvate from D-glyceraldehyde 3-phosphate
Step 2 of 5: phosphoglycerate kinase (EC 2.7.2.3). Genes: pgk (FH971_16660, A0A4Y5YID1)
  (2R)-3-phosphoglycerate + ATP = (2R)-3-phospho-glyceroyl phosphate + ADP [RHEA:14801]
Step 3 of 5: phosphoglycerate mutase (2,3-diphosphoglycerate-dependent) (EC 5.4.2.11); phosphoglycerate mutase (2,3-diphosphoglycerate-independent) (EC 5.4.2.12). Genes: gpmI (FH971_19635, A0A4Y5YJL1)
  (2R)-2-phosphoglycerate = (2R)-3-phosphoglycerate [RHEA:15901]
Step 4 of 5: phosphopyruvate hydratase (EC 4.2.1.11). Genes: eno (FH971_08035, A0A4Y5YEA3), eno (FH971_14820, A0A4Y5YHM9)
  (2R)-2-phosphoglycerate = phosphoenolpyruvate + H2O [RHEA:10164]
Step 5 of 5: pyruvate kinase (EC 2.7.1.40). Genes: pyk (FH971_10515, A0A4Y5YF16)
  pyruvate + ATP = phosphoenolpyruvate + ADP + H(+) [RHEA:18157]
